# Escherichia coli GW-AmxH19

Carbohydrate-active enzymes of this genome, by CAZy family (locus or protein name [GenBank protein]).
Taxonomy ID: 562
Lineage: cellular organisms; Bacteria; Pseudomonadati; Pseudomonadota; Gammaproteobacteria; Enterobacterales; Enterobacteriaceae; Escherichia
Glycoside Hydrolases (GH) in 43 proteins; GlycosylTransferases (GT) in 50 proteins; Carbohydrate Esterases (CE) in 5 proteins; Carbohydrate-Binding Modules (CBM) in 8 proteins

GH1 (3): G3273_04570 [QIB93839.1]; G3273_11505 [QIB95101.1]; G3273_23895 [QIB97331.1]
GH2 (3): G3273_03290 (EbgA) [QIB93605.1]; G3273_18065 [QIB96278.1]; G3273_11230 (UidA) [QIB95050.1]
GH3 (2): G3273_13895 (NagZ) [QIB95522.1]; G3273_08170 (BglX) [QIB94508.1]
GH4 (2): G3273_10635 [QIB94942.1]; G3273_21665 (MelA) [QIB96930.1]
GH8 (1): G3273_00985 (BcsZ) [QIB93170.1]
GH13 (4): G3273_00775 (MalS) [QIB93131.1]; G3273_12550 [QIB95282.1]; G3273_09680 (AmyA) [QIB94767.1]; G3273_21050 (TreC) [QIB96814.1]
GH23 (4): G3273_13180 (EmtA) [QIB95389.1]; G3273_06240 (MltF) [QIB94142.1]; G3273_04240 (MltC) [QIB97375.1]; G3273_19840 (SltY) [QIB96604.1]
GH23+CBM50+CBM50 (1): G3273_18715 (MltD) [QIB96393.1]
GH24 (2): G3273_15730 [QIB95847.1]; G3273_13535 [QIB95452.1]
GH25 (1): G3273_08320 [QIB94536.1]
GH31 (1): G3273_00230 (YicI) [QIB93024.1]
GH33 (1): G3273_16665 [QIB96019.1]
GH36 (1): G3273_14760 [QIB95667.1]
GH37 (2): G3273_01045 (TreF) [QIB93182.1]; G3273_13130 [QIB95381.1]
GH63 (1): G3273_03270 (YgjK) [QIB93601.1]
GH65 (1): G3273_12515 (YcjT) [QIB95276.1]
GH73 (1): G3273_14020 (FlgJ) [QIB95547.1]
GH77 (1): G3273_01660 (MalQ) [QIB93299.1]
GH102 (1): G3273_05085 (MltA) [QIB93935.1]
GH103 (1): G3273_05675 (MltB) [QIB94048.1]
GH186 (2): G3273_14175 (MdoG) [QIB97472.1]; G3273_12105 [QIB95205.1]
GHnc (3): G3273_00780 [QIB93132.1]; G3273_24535 [QIB97629.1]; G3273_13945 (YceG) [QIB95532.1]
GT1 (1): G3273_14415 (IroB) [QIB95613.1]
GT2 (13): G3273_09040 [QIB94658.1]; G3273_07560 (ArnC) [QIB94392.1]; G3273_08645 [QIB94597.1]; G3273_14685 [QIB95656.1]; G3273_08550 (WcaE) [QIB94579.1]; G3273_00535 [QIB93083.1]; G3273_14170 (MdoH) [QIB95575.1]; G3273_18020 [QIB96271.1]; G3273_08530 (WcaA) [QIB94575.1]; G3273_00570 (WaaH) [QIB93090.1]; G3273_00975 (BcsA) [QIB93168.1]; G3273_14820 (PgaC) [QIB95677.1]; G3273_04040 [QIB97371.1]
GT2+GT2 (1): G3273_04000 [QIB97370.1]
GT4 (5): G3273_08605 (WcaL) [QIB94589.1]; G3273_00505 [QIB93077.1]; G3273_08575 (WcaI) [QIB94583.1]; G3273_08675 [QIB94602.1]; G3273_08655 [QIB94599.1]
GT5 (1): G3273_01555 (GlgA) [QIB93278.1]
GT8 (3): G3273_00530 [QIB93082.1]; G3273_00520 [QIB93080.1]; G3273_00515 (WaaO) [QIB93079.1]
GT9 (3): G3273_00500 (RfaQ) [QIB93076.1]; G3273_00545 (RfaC) [QIB93085.1]; G3273_00550 (RfaF) [QIB93086.1]
GT19 (1): G3273_18865 (LpxB) [QIB96417.1]
GT20 (1): G3273_09840 (OtsA) [QIB94794.1]
GT26 (1): G3273_23540 (RffM) [QIB97269.1]
GT28 (1): G3273_19340 (MurG) [QIB96510.1]
GT30 (1): G3273_00495 (WaaA) [QIB93075.1]
GT35 (2): G3273_01560 (GlgP) [QIB93279.1]; G3273_01655 (MalP) [QIB93298.1]
GT51 (4): G3273_19025 (MrcB) [QIB96448.1]; G3273_01760 (MrcA) [QIB93318.1]; G3273_06405 (PbpC) [QIB94175.1]; G3273_02675 (MtgA) [QIB93488.1]
GT56 (1): G3273_23550 (RffT) [QIB97271.1]
GT83 (1): G3273_07545 (ArnT) [QIB94389.1]
GT107+GT107 (1): G3273_04070 [QIB93752.1]
GT119 (2): G3273_19345 (FtsW) [QIB96511.1]; G3273_16850 (MrdB) [QIB96047.1]
GT120 (1): G3273_23545 (WzyE) [QIB97270.1]
GT121 (1): G3273_00540 [QIB93084.1]
GT122 (1): G3273_08650 (WzY) [QIB94598.1]
GTnc (4): G3273_17170 (NrfB) [QIB96109.1]; G3273_04035 [QIB93746.1]; G3273_04045 [QIB93747.1]; G3273_08540 (WcaC) [QIB94577.1]
CE4+GH153 (1): G3273_14815 (PgaB) [QIB95676.1]
CE8 (1): G3273_16235 [QIB95944.1]
CE9 (2): G3273_16690 (NagA) [QIB96024.1]; G3273_03025 (NagA) [QIB93555.1]
CE11 (1): G3273_19310 (LpxC) [QIB96504.1]
CBM34+GH13 (1): G3273_17835 (MalZ) [QIB96239.1]
CBM48+GH13 (2): G3273_01545 (GlgX) [QIB93276.1]; G3273_01540 (GlgB) [QIB93275.1]
CBM50 (4): G3273_05880 (KbP) [QIB94083.1]; G3273_04755 [QIB93874.1]; G3273_05410 (NlpD) [QIB93997.1]; G3273_10030 (MepM) [QIB94829.1]